Organism: Pragia fontium 24613, genome GCF_001026985.1 (Gammaproteobacteria); 3 of 3 orthologous groups of one pathway present.

- LipA, Lipoate synthase (COG0320; EC 2.8.1.8): QQ39_RS06970 (WP_047780594.1, 321 aa)
  [[Fe-S] cluster scaffold protein carrying a second [4Fe-4S](2+) cluster] + N(6)-octanoyl-L-lysyl-[protein] + 2 oxidized [2Fe-2S]-[ferredoxin] + 2 S-adenosyl-L-methionine + 4 H(+) = [[Fe-S] cluster scaffold protein] + N(6)-[(R)-dihydrolipoyl]-L-lysyl-[protein] + 4 Fe(3+) + 2 hydrogen sulfide + 2 5'-deoxyadenosine + 2 L-methionine + 2 reduced [2Fe-2S]-[ferredoxin]
- LipB, Lipoate-protein ligase B (COG0321; EC 2.3.1.181): QQ39_RS06975 (WP_175474932.1, 222 aa)
  octanoyl-[ACP] + L-lysyl-[protein] = N(6)-octanoyl-L-lysyl-[protein] + holo-[ACP] + H(+)
- LplA, Lipoate-protein ligase A (COG0095; EC 6.3.1.20): QQ39_RS08515 (WP_047780858.1, 338 aa)
  L-lysyl-[lipoyl-carrier protein] + (R)-lipoate + ATP = N(6)-[(R)-lipoyl]-L-lysyl-[lipoyl-carrier protein] + AMP + diphosphate + H(+)

Pathway or system: Lipoate biosynthesis.
